LPS lipid A biosynthesis in Sutcliffiella cohnii

Class: Bacterial outer membrane biogenesis. Proteins placed by automatic annotation (unreviewed entries).

Member: UDP-N-acetylglucosamine diphosphorylase (EC 2.7.7.23); glucosamine-1-phosphate N-acetyltransferase (EC 2.3.1.157). Genes: glmU (BC6307_23285, A0A223KWY7)
  N-acetyl-alpha-D-glucosamine 1-phosphate + UTP + H(+) = UDP-N-acetyl-alpha-D-glucosamine + diphosphate [RHEA:13509]
  alpha-D-glucosamine 1-phosphate + acetyl-CoA = N-acetyl-alpha-D-glucosamine 1-phosphate + CoA + H(+) [RHEA:13725]
